Vitamins and Cofactor Biosynthesis in Sphingomonas jaspsi DSM 18422
Subsystem of EMBL GEMs Sphingomonas jaspsi DSM 18422, a genome-scale metabolic model of Sphingomonas jaspsi DSM 18422. It holds 6 reactions and 4 genes.
The model file names no subsystems; reactions are grouped by the subsystem or pathway that their identifiers have in BiGG, VMH, KEGG or MetaCyc, so a group may be only a fragment of its pathway.

1. Acyl Carrier Protein Synthase (ACPS), EC 3.6.1.-
   CoA + H2O -> 2 H+ + Pantetheine 4'-phosphate + Adenosine 3',5'-bisphosphate  (cytosol)
   Genes: WP_084607748.1

2. Oxygen Independent coproporphyrinogen-III oxidase (CPPPGOAN2)
   2 S-Adenosyl-L-methionine + Coproporphyrinogen III + 2 NADPH + 2 Ferredoxin (oxidized form 4:2) -> 2 CO2 + 2 5'-Deoxyadenosine + 2 H+ + 2 L-Methionine + 2 NADP+ + Protoporphyrinogen IX + 2 Ferredoxin (reduced form 4:2)  (cytosol)
   Genes: WP_037503883.1

3. Hydroxymethylpyrimidine kinase (CTP) (HMPK2)
   4-Amino-5-hydroxymethyl-2-methylpyrimidine + CTP -> 4-Amino-2-methyl-5-phosphomethylpyrimidine + CDP + H+  (cytosol)
   Genes: WP_084607616.1

4. Hydroxymethylpyrimidine kinase (UTP) (HMPK3)
   4-Amino-5-hydroxymethyl-2-methylpyrimidine + UTP -> 4-Amino-2-methyl-5-phosphomethylpyrimidine + H+ + UDP  (cytosol)
   Genes: WP_084607616.1

5. Hydroxymethylpyrimidine kinase (GTP) (HMPK4)
   4-Amino-5-hydroxymethyl-2-methylpyrimidine + GTP -> 4-Amino-2-methyl-5-phosphomethylpyrimidine + GDP + H+  (cytosol)
   Genes: WP_084607616.1

6. Phosphopantothenate-cysteine ligase (PPNCL), EC 6.3.2.5
   D-4'-Phosphopantothenate + CTP + L-Cysteine -> N-((R)-4-Phosphopantothenoyl)-L-cysteine + CDP + H+ + Phosphate  (cytosol)
   Genes: WP_037500196.1

Genes: WP_084607748.1, WP_037503883.1, WP_084607616.1, WP_037500196.1